Organism: Paraburkholderia phenazinium. Proteins placed by automatic annotation (unreviewed entries).

Sub-pathway: glycine from L-serine
Step 1 of 1: glycine hydroxymethyltransferase (EC 2.1.2.1). Genes: glyA (SAMN05444165_2185, A0A1N6IHW4), glyA (SAMN05444165_7408, A0A1N6LHN5)
  (6R)-5,10-methylene-5,6,7,8-tetrahydrofolate + glycine + H2O = (6S)-5,6,7,8-tetrahydrofolate + L-serine [RHEA:15481]

Pathway: glycine biosynthesis (amino-acid biosynthesis) in Paraburkholderia phenazinium.
